# DNA damage response > DNA damage sensing and signalling > DNA damage checkpoint activation > ATR-ATRIP DNA damage sensor complex > kinase co-activator component ATRIP

Organism: Glycine max
Source: MapMan bin assignment (PLAZA 5.0)

Genes assigned to this bin (2):
- Glyma.09G210300
- LOC102661674 (protein SENSITIVE TO UV 2)

Identifier: 14.1.3.1.2
Parent bin: DNA damage response > DNA damage sensing and signalling > DNA damage checkpoint activation > ATR-ATRIP DNA damage sensor complex
